A KEGG organism pathway
Organism: Paraburkholderia graminis (Prokaryotes > Bacteria > Betaproteobacteria > Paraburkholderia)
Derived from the reference map by orthology, which does not show that the pathway is active here.

Reaction sequence 1
(1) Uracil <=> 5,6-Dihydrouracil. 5,6-Dihydrouracil + NAD+ <=> Uracil + NADH + H+ (R00977, EC 1.3.1.1). Catalysed by dihydropyrimidine dehydrogenase (NAD+) subunit PreT: CUJ91_12120; dihydropyrimidine dehydrogenase (NAD+) subunit PreA: CUJ91_12115.
(2) 5,6-Dihydrouracil <=> 3-Ureidopropionate. 5,6-Dihydrouracil + H2O <=> 3-Ureidopropionate (R02269, EC 3.5.2.2). Catalysed by dihydropyrimidinase: hydA (CUJ91_12105).
(3) 3-Ureidopropionate => beta-Alanine. 3-Ureidopropionate + H2O <=> beta-Alanine + CO2 + Ammonia (R00905, EC 3.5.1.6). Catalysed by beta-ureidopropionase / N-carbamoyl-L-amino-acid hydrolase: CUJ91_12125, CUJ91_18950, CUJ91_31870.
(4) New starting compound: Thymine <=> (R)-5,6-Dihydrothymine. (R)-5,6-Dihydrothymine + NAD+ <=> Thymine + NADH + H+ (R11026, EC 1.3.1.1). Catalysed by dihydropyrimidine dehydrogenase (NAD+) subunit PreT: CUJ91_12120; dihydropyrimidine dehydrogenase (NAD+) subunit PreA: CUJ91_12115.
(5) (R)-5,6-Dihydrothymine <=> (R)-3-Ureidoisobutyrate. (R)-5,6-Dihydrothymine + H2O <=> (R)-3-Ureidoisobutyrate (R03055, EC 3.5.2.2). Catalysed by dihydropyrimidinase: hydA.
(6) (R)-3-Ureidoisobutyrate => (R)-3-Amino-2-methylpropanoate. (R)-3-Ureidoisobutyrate + H2O <=> (R)-3-Amino-2-methylpropanoate + CO2 + Ammonia (R04666, EC 3.5.1.6). Catalysed by beta-ureidopropionase / N-carbamoyl-L-amino-acid hydrolase: CUJ91_12125, CUJ91_18950, CUJ91_31870.

Reaction sequence 2
(1) UDP => dUDP. dUDP + Thioredoxin disulfide + H2O <=> Thioredoxin + UDP (R02018, EC 1.17.4.1). Catalysed by ribonucleoside-diphosphate reductase alpha chain: CUJ91_15535, CUJ91_25510; ribonucleoside-diphosphate reductase beta chain: CUJ91_15530.
(2) dUDP <=> dUTP. ATP + dUDP <=> ADP + dUTP (R02331, EC 2.7.4.6). Catalysed by nucleoside-diphosphate kinase: CUJ91_11455.
(3) dUTP => dUMP. dUTP + H2O <=> dUMP + Diphosphate (R02100, EC 3.6.1.23). Catalysed by dUTP diphosphatase: CUJ91_14210.
(4) dUMP => dTMP. dUMP + 5,10-Methylenetetrahydrofolate <=> Dihydrofolate + dTMP (R02101, EC 2.1.1.45). Catalysed by thymidylate synthase: CUJ91_13220.
(5) dTMP => dTDP. ATP + dTMP <=> ADP + dTDP (R02094, EC 2.7.4.9). Catalysed by dTMP kinase: CUJ91_08670.
(6) dTDP <=> dTTP. ATP + dTDP <=> ADP + dTTP (R02093, EC 2.7.4.6). Catalysed by nucleoside-diphosphate kinase: CUJ91_11455.

Reaction sequence 3
(1) UMP <=> UDP. ATP + UMP <=> ADP + UDP (R00158, EC 2.7.4.22). Catalysed by uridylate kinase: CUJ91_10245.
(2) UDP <=> UTP. ATP + UDP <=> ADP + UTP (R00156, EC 2.7.4.6). Catalysed by nucleoside-diphosphate kinase: CUJ91_11455.
(3) UTP => CTP. ATP + UTP + Ammonia <=> ADP + Orthophosphate + CTP (R00571, EC 6.3.4.2). Catalysed by CTP synthase: pyrG (CUJ91_11545). Alternatively: ATP + UTP + L-Glutamine + H2O <=> ADP + Orthophosphate + CTP + L-Glutamate (R00573, EC 6.3.4.2). Catalysed by CTP synthase: pyrG.
(4) CTP <=> CDP. ATP + CDP <=> ADP + CTP (R00570, EC 2.7.4.6). Catalysed by nucleoside-diphosphate kinase: CUJ91_11455.

Reaction sequence 4
(1) ADP => dADP. dADP + Thioredoxin disulfide + H2O <=> Thioredoxin + ADP (R02017, EC 1.17.4.1). Catalysed by ribonucleoside-diphosphate reductase alpha chain: CUJ91_15535, CUJ91_25510; ribonucleoside-diphosphate reductase beta chain: CUJ91_15530.
(2) dADP => dATP. ATP + dADP <=> ADP + dATP (R01137, EC 2.7.4.6). Catalysed by nucleoside-diphosphate kinase: CUJ91_11455.
(3) New starting compound: GDP => dGDP. dGDP + Thioredoxin disulfide + H2O <=> GDP + Thioredoxin (R02019, EC 1.17.4.1). Catalysed by ribonucleoside-diphosphate reductase alpha chain: CUJ91_15535, CUJ91_25510; ribonucleoside-diphosphate reductase beta chain: CUJ91_15530.
(4) dGDP => dGTP. ATP + dGDP <=> ADP + dGTP (R01857, EC 2.7.4.6). Catalysed by nucleoside-diphosphate kinase: CUJ91_11455.
(5) New starting compound: CDP => dCDP. dCDP + Thioredoxin disulfide + H2O <=> Thioredoxin + CDP (R02024, EC 1.17.4.1). Catalysed by ribonucleoside-diphosphate reductase alpha chain: CUJ91_15535, CUJ91_25510; ribonucleoside-diphosphate reductase beta chain: CUJ91_15530.
(6) dCDP <=> dCTP. ATP + dCDP <=> ADP + dCTP (R02326, EC 2.7.4.6). Catalysed by nucleoside-diphosphate kinase: CUJ91_11455.
(7) New starting compound: UDP => dUDP. Reaction R02018 (CUJ91_15535, CUJ91_25510, CUJ91_15530), as in step 1 of reaction sequence 2.
(8) dUDP <=> dUTP. Reaction R02331 (CUJ91_11455), as in step 2 of reaction sequence 2.

Reaction sequence 5
(1) L-Glutamine => Carbamoyl phosphate. 2 ATP + L-Glutamine + HCO3- + H2O <=> 2 ADP + Orthophosphate + L-Glutamate + Carbamoyl phosphate (R00575, EC 6.3.5.5). Catalysed by carbamoyl-phosphate synthase large subunit: carB (CUJ91_12760); carbamoyl-phosphate synthase small subunit: CUJ91_12765.
(2) Carbamoyl phosphate => N-Carbamoyl-L-aspartate. Carbamoyl phosphate + L-Aspartate <=> Orthophosphate + N-Carbamoyl-L-aspartate (R01397, EC 2.1.3.2). Catalysed by aspartate carbamoyltransferase catalytic subunit: pyrB (CUJ91_03345), CUJ91_19960.
(3) N-Carbamoyl-L-aspartate <=> (S)-Dihydroorotate. (S)-Dihydroorotate + H2O <=> N-Carbamoyl-L-aspartate (R01993, EC 3.5.2.3). Catalysed by dihydroorotase: CUJ91_03350, CUJ91_15170.
(4) (S)-Dihydroorotate <=> Orotate. (S)-Dihydroorotate + Quinone <=> Orotate + Hydroquinone (R01868, EC 1.3.5.2). Catalysed by dihydroorotate dehydrogenase: CUJ91_07650.
(5) Orotate + 5-Phospho-alpha-D-ribose 1-diphosphate <=> Orotidine 5'-phosphate. Orotidine 5'-phosphate + Diphosphate <=> Orotate + 5-Phospho-alpha-D-ribose 1-diphosphate (R01870, EC 2.4.2.10). Catalysed by orotate phosphoribosyltransferase: CUJ91_16805.
(6) Orotidine 5'-phosphate => UMP. Orotidine 5'-phosphate <=> UMP + CO2 (R00965, EC 4.1.1.23). Catalysed by orotidine-5'-phosphate decarboxylase: pyrF (CUJ91_15380).

Further reactions
Uracil => (Z)-3-Ureidoacrylate peracid. Uracil + Reduced FMN + Oxygen <=> (Z)-3-Ureidoacrylate peracid + FMN (R09936, EC 1.14.99.46). Catalysed by pyrimidine oxygenase: CUJ91_33805.
3-Oxopropanoate => 3-Hydroxypropanoate. 3-Hydroxypropanoate + NADP+ <=> 3-Oxopropanoate + NADPH + H+ (R09289, EC 1.1.1.-). Catalysed by 3-hydroxypropanoate dehydrogenase: CUJ91_26095; 3-hydroxy acid dehydrogenase / malonic semialdehyde reductase: CUJ91_02770.
Uracil => UMP. UMP + Diphosphate <=> Uracil + 5-Phospho-alpha-D-ribose 1-diphosphate (R00966, EC 2.4.2.9). Catalysed by uracil phosphoribosyltransferase: CUJ91_05655; pyrimidine operon attenuation protein / uracil phosphoribosyltransferase: CUJ91_03340.
UMP => Uridine. UMP + H2O <=> Uridine + Orthophosphate (R00963, EC 3.1.3.5). Catalysed by 5'-nucleotidase: CUJ91_02145; 5'/3'-nucleotidase: CUJ91_08145.
Uridine <=> Uracil. Uridine + Orthophosphate <=> Uracil + alpha-D-Ribose 1-phosphate (R01876, EC 2.4.2.2). Catalysed by purine/pyrimidine-nucleoside phosphorylase: CUJ91_18540.
dUMP => dUDP. ATP + dUMP <=> ADP + dUDP (R02098, EC 2.7.4.9). Catalysed by dTMP kinase: CUJ91_08670.
dUMP => Deoxyuridine. dUMP + H2O <=> Deoxyuridine + Orthophosphate (R02102, EC 3.1.3.5). Catalysed by 5'-nucleotidase: CUJ91_02145; 5'/3'-nucleotidase: CUJ91_08145.
dTMP => Thymidine. dTMP + H2O <=> Thymidine + Orthophosphate (R01569, EC 3.1.3.5). Catalysed by 5'-nucleotidase: CUJ91_02145; 5'/3'-nucleotidase: CUJ91_08145.
Thymidine <=> Thymine + 2-Deoxy-D-ribose 1-phosphate. Thymidine + Orthophosphate <=> Thymine + 2-Deoxy-D-ribose 1-phosphate (R01570, EC 2.4.2.2). Catalysed by purine/pyrimidine-nucleoside phosphorylase: CUJ91_18540.
dTTP => dTMP. dTTP + H2O <=> dTMP + Diphosphate (R11323, EC 3.6.1.-). Catalysed by nucleoside triphosphate pyrophosphatase: CUJ91_05620.
UTP => UMP. UTP + H2O <=> UMP + Diphosphate (R00662, EC 3.6.1.-). Catalysed by nucleoside triphosphate pyrophosphatase: CUJ91_05620; UTP pyrophosphatase: CUJ91_11870.
CTP => CMP. CTP + H2O <=> CMP + Diphosphate (R00515, EC 3.6.1.-). Catalysed by nucleoside triphosphate pyrophosphatase: CUJ91_05620.
Cytosine => Uracil. Cytosine + H2O <=> Uracil + Ammonia (R00974, EC 3.5.4.1). Catalysed by cytosine/creatinine deaminase: CUJ91_11725.
Cytosine <=> Cytidine. Cytidine + Orthophosphate <=> Cytosine + alpha-D-Ribose 1-phosphate (R02296, EC 2.4.2.2). Catalysed by purine/pyrimidine-nucleoside phosphorylase: CUJ91_18540.
CMP => Cytidine. CMP + H2O <=> Cytidine + Orthophosphate (R00511, EC 3.1.3.5). Catalysed by 5'-nucleotidase: CUJ91_02145; 5'/3'-nucleotidase: CUJ91_08145.
CMP <=> CDP. ATP + CMP <=> ADP + CDP (R00512, EC 2.7.4.25). Catalysed by CMP/dCMP kinase: CUJ91_13425.
dCMP => Deoxycytidine. dCMP + H2O <=> Deoxycytidine + Orthophosphate (R01664, EC 3.1.3.5). Catalysed by 5'-nucleotidase: CUJ91_02145; 5'/3'-nucleotidase: CUJ91_08145.
dCMP <=> dCDP. ATP + dCMP <=> ADP + dCDP (R01665, EC 2.7.4.25). Catalysed by CMP/dCMP kinase: CUJ91_13425.
2'-Deoxy-5-hydroxymethylcytidine-5'-diphosphate => 2'-Deoxy-5-hydroxymethylcytidine-5'-triphosphate. 2'-Deoxy-5-hydroxymethylcytidine-5'-diphosphate + ATP <=> 2'-Deoxy-5-hydroxymethylcytidine-5'-triphosphate + ADP (R00139, EC 2.7.4.6). Catalysed by nucleoside-diphosphate kinase: CUJ91_11455.
Deoxycytidine => Deoxyuridine. Deoxycytidine + H2O <=> Deoxyuridine + Ammonia (R02485, EC 3.5.4.5). Catalysed by cytidine deaminase: CUJ91_27770.
dCTP => dUTP. dCTP + H2O <=> dUTP + Ammonia (R02325, EC 3.5.4.13). Catalysed by dCTP deaminase: CUJ91_04045.
Cytidine => Uridine. Cytidine + H2O <=> Uridine + Ammonia (R01878, EC 3.5.4.5). Catalysed by cytidine deaminase: CUJ91_27770.
CTP => 3',5'-Cyclic CMP. CTP <=> 3',5'-Cyclic CMP + Diphosphate (R00574, EC 4.6.1.6). Catalysed by cytidylate cyclase: CUJ91_18420.
5-Methylcytosine => Thymine. 5-Methylcytosine + H2O <=> Thymine + Ammonia (R01411, EC 3.5.4.1). Catalysed by cytosine/creatinine deaminase: CUJ91_11725.
3'-UMP => Uridine. 3'-UMP + H2O <=> Uridine + Orthophosphate (R01877, EC 3.1.3.6). Catalysed by 5'/3'-nucleotidase: CUJ91_08145.
3'-CMP => Cytidine. 3'-CMP + H2O <=> Cytidine + Orthophosphate (R02370, EC 3.1.3.6). Catalysed by 5'/3'-nucleotidase: CUJ91_08145.

This pathway is Pyrimidine metabolism - Paraburkholderia graminis.
KEGG pathway pgp00240
Class: Metabolism > Nucleotide metabolism

Modules complete in this genome
Pyrimidine degradation, uracil => beta-alanine, thymine => 3-aminoisobutanoate (M00046)
Pyrimidine ribonucleotide biosynthesis, UMP => UDP/UTP,CDP/CTP (M00052)
Deoxyribonucleotide biosynthesis, ADP/GDP/CDP/UDP => dATP/dGTP/dCTP/dUTP (M00053)
Pyrimidine deoxyribonucleotide biosynthesis, UDP => dTTP (M00938)
